Organism: Bacillus aquiflavi. Proteins placed by automatic annotation (unreviewed entries).

Other members. Genes: efp (G4D64_01190, A0A6B3VPC0)

Pathway: polypeptide chain elongation (protein biosynthesis) in Bacillus aquiflavi.
